# Glycosaminoglycan biosynthesis - chondroitin sulfate / dermatan sulfate - Haliotis asinina (tropical abalone)
KEGG pathway hasi00532
Organism: Haliotis asinina (tropical abalone) (Eukaryotes > Animals > other Protostomes > Mollusks)
The steps and any description are KEGG's general ones. This genome's genes are matched to them by orthology.
Only part of this genome's gene assignments is listed here.
Class: Metabolism > Glycan biosynthesis and metabolism

Glycosaminoglycan biosynthesis, linkage tetrasaccharide (module M00057, complete in this genome):
1. [Protein]-L-serine => (Xyl)1 (Ser)1. UDP-D-xylose + [Protein]-L-serine <=> UDP + G00154 (R05925, EC 2.4.2.26). Catalysed by protein xylosyltransferase: 137285347.
2. (Xyl)1 (Ser)1 => (Gal)1 (Xyl)1 (Ser)1. UDP-D-galactose + G00154 <=> UDP + G00155 (R05926, EC 2.4.1.133). Catalysed by xylosylprotein 4-beta-galactosyltransferase: 137261567.
3. (Gal)1 (Xyl)1 (Ser)1 => (Gal)2 (Xyl)1 (Ser)1. UDP-D-galactose + G00155 <=> UDP + G00156 (R05927, EC 2.4.1.134). Catalysed by galactosylxylosylprotein 3-beta-galactosyltransferase: 137267931.
4. (Gal)2 (Xyl)1 (Ser)1 => (Gal)2 (GlcA)1 (Xyl)1 (Ser)1. UDP-D-glucuronate + G00156 <=> UDP + G00157 (R05928, EC 2.4.1.135). Catalysed by galactosylgalactosylxylosylprotein 3-beta-glucuronosyltransferase 3: 137294472, 137294538, 137295262.

Glycosaminoglycan biosynthesis, chondroitin sulfate backbone (module M00058, complete in this genome):
1. (Gal)2 (GlcA)1 (Xyl)1 (Ser)1 => (Gal)2 (GalNAc)1 (GlcA)1 (Xyl)1 (Ser)1. UDP-N-acetyl-D-galactosamine + G00157 <=> UDP + G00158 (R05929, EC 2.4.1.174). Catalysed by chondroitin sulfate N-acetylgalactosaminyltransferase 1/2: 137283410.
2. (Gal)2 (GalNAc)1 (GlcA)1 (Xyl)1 (Ser)1 => (Gal)2 (GalNAc)1 (GlcA)2 (Xyl)1 (Ser)1. UDP-D-glucuronate + G00158 <=> UDP + G00159 (R05931, EC 2.4.1.226). Catalysed by chondroitin polymerizing factor: 137255693; chondroitin sulfate synthase: 137278223.
3. (Gal)2 (GalNAc)1 (GlcA)2 (Xyl)1 (Ser)1 => (Gal)2 (GalNAc)2 (GlcA)2 (Xyl)1 (Ser)1. UDP-N-acetyl-D-galactosamine + G00159 <=> UDP + G00160 (R05932, EC 2.4.1.175). Catalysed by chondroitin polymerizing factor: 137255693; chondroitin sulfate synthase: 137278223.

Other genes on the map:
* 137265231: carbohydrate sulfotransferase 11-like isoform X1 [K01017; EC 2.8.2.5]
* 137265790: carbohydrate sulfotransferase 11-like isoform X1 [K01017; EC 2.8.2.5]
* 137272965: carbohydrate sulfotransferase 11-like [K01017; EC 2.8.2.5]
* 137281056: carbohydrate sulfotransferase 9-like [K01017; EC 2.8.2.5]
* 137295942: carbohydrate sulfotransferase 11-like [K01017; EC 2.8.2.5]
* 137298919: carbohydrate sulfotransferase 11-like isoform X1 [K01017; EC 2.8.2.5]
* 137267627: carbohydrate sulfotransferase 3-like [K01020; EC 2.8.2.17]
* 137298419: carbohydrate sulfotransferase 3-like isoform X1 [K01020; EC 2.8.2.17]
* 137298786: carbohydrate sulfotransferase 3-like [K01020; EC 2.8.2.17]
* 137298808: carbohydrate sulfotransferase 3-like [K01020; EC 2.8.2.17]
* 137294429: carbohydrate sulfotransferase 9-like [K04742; EC 2.8.2.5]
* 137297889: carbohydrate sulfotransferase 11-like [K04742; EC 2.8.2.5]
* 137272966: carbohydrate sulfotransferase 11-like isoform X1 [K07779; EC 2.8.2.5]
* 137296061: carbohydrate sulfotransferase 14-like [K08105; EC 2.8.2.35]
* 137297197: carbohydrate sulfotransferase 14-like [K08105; EC 2.8.2.35]
* 137258214: carbohydrate sulfotransferase 15-like [K08106; EC 2.8.2.33]
* 137258639: carbohydrate sulfotransferase 15-like [K08106; EC 2.8.2.33]
* 137259859: carbohydrate sulfotransferase 15-like [K08106; EC 2.8.2.33]
* 137260277: carbohydrate sulfotransferase 15-like [K08106; EC 2.8.2.33]
* 137260404: carbohydrate sulfotransferase 15-like [K08106; EC 2.8.2.33]
* 137260406: carbohydrate sulfotransferase 15-like [K08106; EC 2.8.2.33]
* 137260409: carbohydrate sulfotransferase 15-like [K08106; EC 2.8.2.33]
* 137265218: carbohydrate sulfotransferase 15-like [K08106; EC 2.8.2.33]
* 137265599: carbohydrate sulfotransferase 15-like [K08106; EC 2.8.2.33]
* 137272243: carbohydrate sulfotransferase 15-like [K08106; EC 2.8.2.33]
* 137272303: carbohydrate sulfotransferase 15-like [K08106; EC 2.8.2.33]
* 137274715: carbohydrate sulfotransferase 15-like [K08106; EC 2.8.2.33]
* 137276750: carbohydrate sulfotransferase 15-like isoform X1 [K08106; EC 2.8.2.33]
* 137278668: carbohydrate sulfotransferase 15-like [K08106; EC 2.8.2.33]
* 137278678: carbohydrate sulfotransferase 15-like [K08106; EC 2.8.2.33]
* 137278802: carbohydrate sulfotransferase 15-like [K08106; EC 2.8.2.33]
* 137283999: carbohydrate sulfotransferase 15-like [K08106; EC 2.8.2.33]
* 137284000: carbohydrate sulfotransferase 15-like [K08106; EC 2.8.2.33]
* 137285189: carbohydrate sulfotransferase 15-like [K08106; EC 2.8.2.33]
* 137286770: carbohydrate sulfotransferase 15-like [K08106; EC 2.8.2.33]
* 137286886: carbohydrate sulfotransferase 15-like isoform X1 [K08106; EC 2.8.2.33]
* 137287124: carbohydrate sulfotransferase 15-like isoform X1 [K08106; EC 2.8.2.33]
* 137287389: carbohydrate sulfotransferase 15-like [K08106; EC 2.8.2.33]
* 137287419: carbohydrate sulfotransferase 15-like [K08106; EC 2.8.2.33]
* 137287709: carbohydrate sulfotransferase 15-like [K08106; EC 2.8.2.33]
* 137287712: carbohydrate sulfotransferase 15-like [K08106; EC 2.8.2.33]
* 137287713: carbohydrate sulfotransferase 15-like [K08106; EC 2.8.2.33]
* 137287714: carbohydrate sulfotransferase 15-like [K08106; EC 2.8.2.33]
* 137287715: carbohydrate sulfotransferase 15-like [K08106; EC 2.8.2.33]
* 137287716: carbohydrate sulfotransferase 15-like [K08106; EC 2.8.2.33]
* 137287726: carbohydrate sulfotransferase 15-like [K08106; EC 2.8.2.33]
* 137287728: carbohydrate sulfotransferase 15-like [K08106; EC 2.8.2.33]
* 137287729: carbohydrate sulfotransferase 15-like [K08106; EC 2.8.2.33]
* 137288019: carbohydrate sulfotransferase 15-like [K08106; EC 2.8.2.33]
* 137294294: carbohydrate sulfotransferase 15-like [K08106; EC 2.8.2.33]
* 137298427: carbohydrate sulfotransferase 15-like [K08106; EC 2.8.2.33]

Modules complete in this genome:
* Glycosaminoglycan biosynthesis, linkage tetrasaccharide (M00057)
* Glycosaminoglycan biosynthesis, chondroitin sulfate backbone (M00058)
